A KEGG organism pathway
Organism: Pseudarthrobacter defluvii (Prokaryotes > Bacteria > Actinomycetota > Pseudarthrobacter)
Projected from a reference pathway through KEGG orthologs, so not all of it need apply to this organism.
Only part of this genome's gene assignments is listed here.

Reaction sequence 1 (genes listed for only part of it):
Step 1: Acetyl-CoA + Oxaloacetate <=> Citrate. Citrate + CoA <=> Acetyl-CoA + H2O + Oxaloacetate (R00351, EC 2.3.3.1, 2.3.3.5). Catalysed by citrate synthase: JCQ34_12810; 2-methylcitrate synthase: JCQ34_07335.
Step 2: Citrate <=> cis-Aconitate. Citrate <=> cis-Aconitate + H2O (R01325, EC 4.2.1.3). Catalysed by aconitate hydratase A / 2-methylisocitrate dehydratase: JCQ34_07925.
Step 3: cis-Aconitate <=> Isocitrate. Isocitrate <=> cis-Aconitate + H2O (R01900, EC 4.2.1.3). Catalysed by aconitate hydratase A / 2-methylisocitrate dehydratase: JCQ34_07925.
Step 4: Isocitrate => Glyoxylate. Isocitrate <=> Succinate + Glyoxylate (R00479, EC 4.1.3.1). Catalysed by isocitrate/methylisocitrate lyase: aceA (JCQ34_02755).
Step 5: Acetyl-CoA + Glyoxylate <=> (S)-Malate. (S)-Malate + CoA <=> Acetyl-CoA + H2O + Glyoxylate (R00472, EC 2.3.3.9). Catalysed by malate synthase: JCQ34_02750, aceB (JCQ34_16250).
Step 6: (S)-Malate <=> Oxaloacetate. Reaction R00342.

Further reactions:
- Acetyl-CoA => Acetoacetyl-CoA. 2 Acetyl-CoA <=> CoA + Acetoacetyl-CoA (R00238, EC 2.3.1.9). Catalysed by acetyl-CoA C-acetyltransferase: JCQ34_01675, JCQ34_02405, JCQ34_09250, JCQ34_09430, JCQ34_13615.
- Propanoyl-CoA => (S)-Methylmalonyl-CoA. ATP + Propanoyl-CoA + HCO3- <=> ADP + Orthophosphate + (S)-Methylmalonyl-CoA (R01859, EC 6.4.1.3). Catalysed by acetyl-CoA/propionyl-CoA/long-chain acyl-CoA carboxylase, biotin carboxylase, biotin carboxyl carrier protein: JCQ34_04590, JCQ34_06175; propionyl-CoA/long-chain acyl-CoA carboxylase carboxyl transferase subunit: JCQ34_06220; acyl-CoA carboxylase epsilon subunit: JCQ34_06215.
- 2-Phosphoglycolate => Glycolate. 2-Phosphoglycolate + H2O <=> Glycolate + Orthophosphate (R01334, EC 3.1.3.18). Catalysed by phosphoglycolate phosphatase: JCQ34_09095.
- Glycolate + Oxygen <=> Glyoxylate + Hydrogen peroxide (R00475, EC 1.1.3.15). Catalysed by glycolate dehydrogenase FAD-linked subunit: JCQ34_03565.
- Hydrogen peroxide => Oxygen. 2 Hydrogen peroxide <=> Oxygen + 2 H2O (R00009, EC 1.11.1.6). Catalysed by catalase: JCQ34_00990, JCQ34_14055.
- Glyoxylate + L-Glutamate => 2-Oxoglutarate + Glycine. Glycine + 2-Oxoglutarate <=> Glyoxylate + L-Glutamate (R00372, EC 2.6.1.-). Catalysed by 2-aminoadipate transaminase: JCQ34_18760.
- Glyoxylate => Glycine. L-Alanine + Glyoxylate <=> Pyruvate + Glycine (R00369, EC 2.6.1.-). Catalysed by 2-aminoadipate transaminase: JCQ34_18760.
- Glycine => L-Serine. 5,10-Methylenetetrahydrofolate + Glycine + H2O <=> Tetrahydrofolate + L-Serine (R00945, EC 2.1.2.1). Catalysed by glycine hydroxymethyltransferase: JCQ34_01860, JCQ34_05520, JCQ34_17635.
- Glycine => Ammonia. Glycine + Tetrahydrofolate + NAD+ <=> 5,10-Methylenetetrahydrofolate + Ammonia + CO2 + NADH + H+ (R01221, EC 1.4.1.27). Catalysed by glycine cleavage system P protein (glycine dehydrogenase): gcvP (JCQ34_01875), gcvP (JCQ34_03685); dihydrolipoyl dehydrogenase: lpdA (JCQ34_07760); glycine cleavage system T protein (aminomethyltransferase): gcvT (JCQ34_01870), gcvT (JCQ34_03690); glycine cleavage system H protein: gcvH (JCQ34_01865), gcvH (JCQ34_07430).
- Glyoxylate => 2-Hydroxy-3-oxopropanoate. 2 Glyoxylate <=> 2-Hydroxy-3-oxopropanoate + CO2 (R00013, EC 4.1.1.47). Catalysed by tartronate-semialdehyde synthase: gcl (JCQ34_17080).
- Formate <=> CO2. Formate + NAD+ <=> H+ + CO2 + NADH (R00519, EC 1.17.1.9). Catalysed by formate dehydrogenase iron-sulfur subunit: JCQ34_08760.
- 2-Oxoglutarate + Glyoxylate => 2-Hydroxy-3-oxoadipate. 2-Hydroxy-3-oxoadipate + CO2 <=> 2-Oxoglutarate + Glyoxylate (R00474, EC 2.2.1.5). Catalysed by multifunctional 2-oxoglutarate metabolism enzyme: JCQ34_11980.
- Glycolate => Glyoxylate. Glycolate + Acceptor <=> Glyoxylate + Reduced acceptor (R00476, EC 1.1.99.14). Catalysed by glycolate dehydrogenase FAD-linked subunit: JCQ34_03565.
- L-Glutamate => L-Glutamine. ATP + L-Glutamate + Ammonia <=> ADP + Orthophosphate + L-Glutamine (R00253, EC 6.3.1.2). Catalysed by glutamine synthetase: glnA (JCQ34_07680), glnA (JCQ34_07695).
- Hydroxypyruvate <=> 2-Hydroxy-3-oxopropanoate (R01394, EC 5.3.1.22). Catalysed by hydroxypyruvate isomerase: JCQ34_17070.
- D-Glycerate <=> 2-Hydroxy-3-oxopropanoate. D-Glycerate + NAD+ <=> 2-Hydroxy-3-oxopropanoate + NADH + H+ (R01745, EC 1.1.1.60). Catalysed by 2-hydroxy-3-oxopropionate reductase: JCQ34_00560, JCQ34_17075.
- D-Glycerate <=> 2-Hydroxy-3-oxopropanoate. D-Glycerate + NADP+ <=> 2-Hydroxy-3-oxopropanoate + NADPH + H+ (R01747, EC 1.1.1.60). Catalysed by 2-hydroxy-3-oxopropionate reductase: JCQ34_00560, JCQ34_17075.
- D-Glycerate => 2-Phospho-D-glycerate. D-Glycerate + ATP <=> 2-Phospho-D-glycerate + ADP (R08572, EC 2.7.1.165). Catalysed by glycerate 2-kinase: JCQ34_00755, JCQ34_17085.
- Acetate => Acetyl-CoA. ATP + Acetate + CoA <=> AMP + Diphosphate + Acetyl-CoA (R00235, EC 6.2.1.1). Catalysed by acetyl-CoA synthetase: acs (JCQ34_02535), acsA (JCQ34_15190), acs (JCQ34_15975), JCQ34_16865.
- 4-Hydroxy-2-oxoglutarate <=> Pyruvate + Glyoxylate (R00470, EC 4.1.3.42). Catalysed by 2-dehydro-3-deoxyphosphogluconate aldolase / (4S)-4-hydroxy-2-oxoglutarate aldolase: JCQ34_01500, JCQ34_08255.
- N-Formylderivatives => Formate. 10-Formyltetrahydrofolate + H2O <=> Formate + Tetrahydrofolate (R00944, EC 3.5.1.10). Catalysed by formyltetrahydrofolate deformylase: purU (JCQ34_05515), purU (JCQ34_17170), purU (JCQ34_17605), purU (JCQ34_19105).
- meso-Tartaric acid <=> 2-Hydroxy-3-oxosuccinate. meso-Tartaric acid + NAD+ <=> 2-Hydroxy-3-oxosuccinate + NADH + H+ (R02545, EC 1.1.1.93). Catalysed by tartrate dehydrogenase/decarboxylase / D-malate dehydrogenase: JCQ34_17645.
- (R,R)-Tartaric acid <=> 2-Hydroxy-3-oxosuccinate. (R,R)-Tartaric acid + NAD+ <=> 2-Hydroxy-3-oxosuccinate + NADH + H+ (R06180, EC 1.1.1.93). Catalysed by tartrate dehydrogenase/decarboxylase / D-malate dehydrogenase: JCQ34_17645.

Name of this pathway: Glyoxylate and dicarboxylate metabolism - Pseudarthrobacter defluvii
KEGG pathway pdel00630
Class: Metabolism > Carbohydrate metabolism

Modules complete in this genome:
- Glycine cleavage system (M00621)
